Pathway: Glutathione metabolism - Costertonia aggregata
KEGG pathway cagg00480
Organism: Costertonia aggregata (Prokaryotes > Bacteria > Bacteroidota > Costertonia)
The steps and any description are KEGG's general ones. This genome's genes are matched to them by orthology.
Class: Metabolism > Metabolism of other amino acids

Reactions
- gamma-L-Glutamyl-L-cysteine => Glutathione. ATP + gamma-L-Glutamyl-L-cysteine + Glycine <=> ADP + Orthophosphate + Glutathione (R00497, EC 6.3.2.3). Catalysed by glutathione synthase: gshB (HYG79_17030).
- 5-Oxoproline => L-Glutamate. ATP + 5-Oxoproline + 2 H2O <=> ADP + Orthophosphate + L-Glutamate (R00251, EC 3.5.2.9). Catalysed by 5-oxoprolinase (ATP-hydrolysing) subunit A: pxpA (HYG79_16210); 5-oxoprolinase (ATP-hydrolysing) subunit B: pxpB (HYG79_16215).
- NADPH + Glutathione disulfide => NADP+ + Glutathione. 2 Glutathione + NADP+ <=> Glutathione disulfide + NADPH + H+ (R00115, EC 1.8.1.7). Catalysed by glutathione reductase (NADPH): HYG79_06115.
- Glutathione => Cys-Gly + L-Glutamate. Glutathione + H2O <=> Cys-Gly + L-Glutamate (R00494, EC 3.4.19.13). Catalysed by gamma-glutamyltranspeptidase / glutathione hydrolase: ggt (HYG79_17105).
- Cys-Gly => Glycine + L-Cysteine. Cys-Gly + H2O <=> L-Cysteine + Glycine (R00899, EC 3.4.11.2, 3.4.13.-). Catalysed by aminopeptidase N: HYG79_16430; dipeptidase D: HYG79_01640.
- Glutathione + L-Amino acid => (5-L-Glutamyl)-L-amino acid + Cys-Gly. Glutathione + L-Amino acid <=> Cys-Gly + (5-L-Glutamyl)-L-amino acid (R01262, EC 2.3.2.2). Catalysed by gamma-glutamyltranspeptidase / glutathione hydrolase: ggt.
- R-S-Glutathione => R-S-Cysteinylglycine + L-Glutamate. R-S-Glutathione + H2O <=> R-S-Cysteinylglycine + L-Glutamate (R03916, EC 2.3.2.2). Catalysed by gamma-glutamyltranspeptidase / glutathione hydrolase: ggt.
- R-S-Cysteinylglycine => S-Substituted L-cysteine + Glycine. R-S-Cysteinylglycine + H2O <=> S-Substituted L-cysteine + Glycine (R04951, EC 3.4.11.2, 3.4.13.-). Catalysed by aminopeptidase N: HYG79_16430; dipeptidase D: HYG79_01640.
- NADP+ => NADPH. Isocitrate + NADP+ <=> 2-Oxoglutarate + CO2 + NADPH + H+ (R00267, EC 1.1.1.42). Catalysed by isocitrate dehydrogenase: HYG79_00445, HYG79_14315.
- NADP+ => NADPH. 6-Phospho-D-gluconate + NADP+ <=> D-Ribulose 5-phosphate + CO2 + NADPH + H+ (R01528, EC 1.1.1.44). Catalysed by 6-phosphogluconate dehydrogenase: gndA (HYG79_00705).
- NADP+ => NADPH. beta-D-Glucose 6-phosphate + NADP+ <=> D-Glucono-1,5-lactone 6-phosphate + NADPH + H+ (R02736, EC 1.1.1.363, 1.1.1.49). Catalysed by glucose-6-phosphate 1-dehydrogenase: zwf (HYG79_00700).
- Putrescine => Spermidine. S-Adenosylmethioninamine + Putrescine <=> 5'-Methylthioadenosine + Spermidine (R01920, EC 2.5.1.16). Catalysed by spermidine synthase: HYG79_14215.
- Cadaverine => Aminopropylcadaverine. S-Adenosylmethioninamine + Cadaverine <=> 5'-Methylthioadenosine + Aminopropylcadaverine (R08359, EC 2.5.1.16). Catalysed by spermidine synthase: HYG79_14215.
